Pyridoxal 5'-phosphate salvage in Shewanella pealeana ATCC 700345

Class: Cofactor metabolism. Proteins placed by automatic annotation (unreviewed entries).

Sub-pathway: pyridoxal 5'-phosphate from pyridoxal
Step 1 of 1: pyridoxal kinase (EC 2.7.1.35). Genes: pdxY (Spea_3913, A8H9I6)
  pyridoxal + ATP = pyridoxal 5'-phosphate + ADP + H(+) [RHEA:10224]
